# spp1
Organism: Danio rerio

Receptors in cell-cell communication lists:
cd44b: listed by ConnectomeDB2025; inferred from the human pair; PMID 10657301, 11825898, 12377945, 39095854
itga4: listed by ConnectomeDB2025; inferred from the human pair; PMID 19417209
itga5: listed by ConnectomeDB2025; inferred from the human pair; PMID 39721032
itga8: listed by ConnectomeDB2025; inferred from the human pair; PMID 35414038
itga9: listed by ConnectomeDB2025; inferred from the human pair; PMID 10593924, 16005200, 19417209
itgav: listed by ConnectomeDB2025; inferred from the human pair; PMID 10835423, 16005200, 7592829
itgb1a: listed by ConnectomeDB2025; inferred from the human pair; PMID 16005200, 19417209, 35414038, 39721032, 7592829
itgb3b: listed by ConnectomeDB2025; inferred from the human pair; PMID 16005200, 7592829
itgb5: listed by ConnectomeDB2025; inferred from the human pair; PMID 16005200, 7592829
itgb6: listed by ConnectomeDB2025; inferred from the human pair; PMID 16005200